Organism: Leptospira hartskeerlii. Proteins placed by automatic annotation (unreviewed entries).

Sub-pathway: L-serine from 3-phospho-D-glycerate
Step 1 of 3: phosphoglycerate dehydrogenase (EC 1.1.1.95); 2-oxoglutarate reductase (EC 1.1.1.399). Genes: CH357_07130 (A0A2M9XEZ5)
  (2R)-3-phosphoglycerate + NAD(+) = 3-phosphooxypyruvate + NADH + H(+) [RHEA:12641]
  (R)-2-hydroxyglutarate + NAD(+) = 2-oxoglutarate + NADH + H(+) [RHEA:49612]
Step 2 of 3: phosphoserine transaminase (EC 2.6.1.52). Genes: serC (CH357_02085, A0A2M9XI51)
  O-phospho-L-serine + 2-oxoglutarate = 3-phosphooxypyruvate + L-glutamate [RHEA:14329]
  4-(phosphooxy)-L-threonine + 2-oxoglutarate = (R)-3-hydroxy-2-oxo-4-phosphooxybutanoate + L-glutamate [RHEA:16573]
Step 3 of 3: phosphoserine phosphatase (EC 3.1.3.3). Genes: serB (CH357_06600, A0A2M9XEQ3)
  O-phospho-L-serine + H2O = L-serine + phosphate [RHEA:21208]
  O-phospho-D-serine + H2O = D-serine + phosphate [RHEA:24873]

Pathway: L-serine biosynthesis (amino-acid biosynthesis) in Leptospira hartskeerlii.
